CMP-3-deoxy-D-manno-octulosonate biosynthesis in Salinimonas iocasae

Class: Nucleotide-sugar biosynthesis. Proteins placed by automatic annotation (unreviewed entries).

Sub-pathway: CMP-3-deoxy-D-manno-octulosonate from 3-deoxy-D-manno-octulosonate and CTP
Step 1 of 1: 3-deoxy-manno-octulosonate cytidylyltransferase (EC 2.7.7.38). Genes: kdsB (FBQ74_08865, A0A5B7YEC4)
  3-deoxy-alpha-D-manno-oct-2-ulosonate + CTP = CMP-3-deoxy-beta-D-manno-octulosonate + diphosphate [RHEA:23448]
